A KEGG organism pathway
Organism: Trachypithecus francoisi (Francois's langur) (Eukaryotes > Animals > Mammals > Primates)
The steps and any description are KEGG's general ones. This genome's genes are matched to them by orthology.

Interactions and regulation (reference wiring, genes placed by orthology):
- Cortisol activates NR3C2.
- NR3C2 induces expression of SCNN1A/SCNN1B/SCNN1G, 117097504 [SGK1], FXYD4 and ATP1A4 group (ATP1A4, ATP1A2, ATP1A3, ATP1A1, ATP1B2, ATP1B1, ATP1B4, ATP1B3, 117079776 [FXYD2]).
- 117097504 [SGK1] activates KCNJ1.
- 117097504 [SGK1] inhibits NEDD4L by phosphorylation.
- NEDD4L ubiquitinates SCNN1A/SCNN1B/SCNN1G.
- Aldosterone activates NR3C2.
- SFN binds NEDD4L.
- INS activates INSR.
- INSR activates IRS1.
- IRS1 activates PIK3R1 group (PIK3R1, PIK3R2, PIK3R3, PIK3CA, PIK3CB, PIK3CD).
- PIK3R1 group activates Phosphatidylinositol-3,4,5-trisphosphate.
- Phosphatidylinositol-3,4,5-trisphosphate activates 117083793 [PDPK1].
- 117083793 [PDPK1] activates 117097504 [SGK1] by phosphorylation.
- IGF1 activates INSR.

Genes:
- HSD11B2 (117087948): corticosteroid 11-beta-dehydrogenase isozyme 2 [K00071; EC 1.1.1.-]
- PIK3CA (117083761): phosphatidylinositol 4,5-bisphosphate 3-kinase catalytic subunit alpha isoform isoform X1 [K00922; EC 2.7.1.153]
- PIK3CB (117084122): phosphatidylinositol 4,5-bisphosphate 3-kinase catalytic subunit beta isoform [K00922; EC 2.7.1.153]
- PIK3CD (117093348): phosphatidylinositol 4,5-bisphosphate 3-kinase catalytic subunit delta isoform isoform X1 [K00922; EC 2.7.1.153]
- 117079776: sodium/potassium-transporting ATPase subunit gamma isoform X1 [K01538]
- ATP1A4 (117074222): LOW QUALITY PROTEIN: sodium/potassium-transporting ATPase subunit alpha-4 [K01539; EC 7.2.2.13]
- ATP1A2 (117074224): sodium/potassium-transporting ATPase subunit alpha-2 [K01539; EC 7.2.2.13]
- ATP1A3 (117075599): sodium/potassium-transporting ATPase subunit alpha-3 isoform X1 [K01539; EC 7.2.2.13]
- ATP1A1 (117075655): sodium/potassium-transporting ATPase subunit alpha-1 isoform X1 [K01539; EC 7.2.2.13]
- ATP1B2 (117067759): sodium/potassium-transporting ATPase subunit beta-2 [K01540]
- ATP1B1 (117076014): sodium/potassium-transporting ATPase subunit beta-1 [K01540]
- ATP1B4 (117078104): LOW QUALITY PROTEIN: protein ATP1B4 [K01540]
- ATP1B3 (117084094): sodium/potassium-transporting ATPase subunit beta-3 isoform X1 [K01540]
- PIK3R1 (117065206): phosphatidylinositol 3-kinase regulatory subunit alpha isoform X1 [K02649]
- PIK3R2 (117075022): phosphatidylinositol 3-kinase regulatory subunit beta [K02649]
- PIK3R3 (117092662): phosphatidylinositol 3-kinase regulatory subunit gamma isoform X1 [K02649]
- PRKCA (117067396): protein kinase C alpha type isoform X1 [K02677; EC 2.7.11.13]
- MAPK3 (117087606): mitogen-activated protein kinase 3 isoform X1 [K04371; EC 2.7.11.24]
- MAPK1 (117096627): mitogen-activated protein kinase 1 [K04371; EC 2.7.11.24]
- INS (117081143): insulin [K04526]
- INSR (117076717): insulin receptor isoform X1 [K04527; EC 2.7.10.1]
- SCNN1A (117090648): amiloride-sensitive sodium channel subunit alpha [K04824]
- SCNN1B (117087498): amiloride-sensitive sodium channel subunit beta [K04825]
- SCNN1G (117087500): amiloride-sensitive sodium channel subunit gamma [K04827]
- KCNJ1 (117079965): potassium inwardly-rectifying channel subfamily J member 1 [K04995]
- IGF1 (117089531): insulin-like growth factor I isoform X1 [K05459]
- 117083793: LOW QUALITY PROTEIN: 3-phosphoinositide-dependent protein kinase 1-like [K06276; EC 2.7.11.1]
- SFN (117093051): 14-3-3 protein sigma [K06644]
- NR3C2 (117086001): mineralocorticoid receptor [K08555]
- 117097504: serine/threonine-protein kinase Sgk1 isoform X1 [K13302; EC 2.7.11.1]
- NEDD4L (117099196): E3 ubiquitin-protein ligase NEDD4-like isoform X1 [K13305; EC 2.3.2.26]
- NHERF2 (117097812): Na(+)/H(+) exchange regulatory cofactor NHE-RF2 isoform X1 [K13358]
- FXYD4 (117082487): FXYD domain-containing ion transport regulator 4 isoform X1 [K13359]
- IRS1 (117094439): LOW QUALITY PROTEIN: insulin receptor substrate 1 [K16172]
- PRKCB (117087485): protein kinase C beta type isoform X1 [K19662; EC 2.7.11.13]
- PRKCG (117091710): protein kinase C gamma type isoform X1 [K19663; EC 2.7.11.13]

This pathway is Aldosterone-regulated sodium reabsorption - Trachypithecus francoisi (Francois's langur).
KEGG pathway tfn04960
Class: Organismal Systems > Excretory system

Sodium transport across the tight epithelia of Na+ reabsorbing tissues such as the distal part of the kidney nephron and colon is the major factor determining total-body Na+ levels, and thus, long-term blood pressure. Aldosterone plays a major role in sodium and potassium metabolism by binding to epithelial mineralocorticoid receptors (MR) in the renal collecting duct cells localized in the distal nephron, promoting sodium resorption and potassium excretion. Aldosterone enters a target cell and binds MR, which translocates into the nucleus and regulates gene transcription. Activation of MR leads to increased expression of Sgk-1, which phosphorylates Nedd4-2, an ubiquitin-ligase which targets ENAC to proteosomal degradation. Phosphorylated Nedd4-2 dissociates from ENAC, increasing its apical membrane abundance. Activation of MR also leads to increased expression of Na+/K+-ATPase, thus causing a net increase in sodium uptake from the renal filtrate. The specificity of MR for aldosterone is provided by 11beta-HSD2 by the rapid conversion of cortisol to cortisone in renal cortical collecting duct cells. Recently, besides genomic effects mediated by activated MR, rapid aldosterone actions that are independent of translation and transcription have been documented.
